Pathway: RNA degradation - Arachidicoccus ginsenosidivorans
KEGG pathway agi03018
Organism: Arachidicoccus ginsenosidivorans (Prokaryotes > Bacteria > Bacteroidota > Arachidicoccus)
The steps and any description are KEGG's general ones. This genome's genes are matched to them by orthology.
Class: Genetic Information Processing > Folding, sorting and degradation

[Genes]
- FSB73_15310: phosphopyruvate hydratase [K01689; EC 4.2.1.11]
- FSB73_19070: DEAD/DEAH box helicase [K11927; EC 5.6.2.7]
- rnr (FSB73_03800): ribonuclease R [K12573; EC 3.1.13.1]
- FSB73_15360: DEAD/DEAH box helicase [K05592; EC 5.6.2.7]
- FSB73_05060: RecQ family ATP-dependent DNA helicase [K03654; EC 5.6.2.4]
- recQ (FSB73_16510): DNA helicase RecQ [K03654; EC 5.6.2.4]
- FSB73_08560: transcription termination factor Rho [K03628]
- rny (FSB73_10005): ribonuclease Y [K18682; EC 3.1.-.-]
- pfkA (FSB73_14100): 6-phosphofructokinase [K00850; EC 2.7.1.11]
- dnaK (FSB73_01020): molecular chaperone DnaK [K04043]
- FSB73_05475: Hsp70 family protein [K04043]
- ppk1 (FSB73_02600): polyphosphate kinase 1 [K00937; EC 2.7.4.1]
- ppk1 (FSB73_13860): polyphosphate kinase 1 [K00937; EC 2.7.4.1]
- FSB73_18885: HD domain-containing protein [K00970; EC 2.7.7.19]
